Organism: Triticum aestivum

Inferred computationally, by protein orthology, from the curated rice pathway; names of forms and residue numbers follow that pathway's proteins.

Steps:

Step 1. Conversion of Glu-6P into Inositol-3P
Equation: Glc6P → I3P
Takes place in: cytosol
Catalysed by: Homologues of MIPS1, inositol-3-phosphate synthase activity (EC 5.5.1.4)
Where:
  Glc6P = D-glucopyranose 6-phosphate
  I3P = 1D-myo-inositol 3-phosphate
  Homologues of MIPS1 = any of LOC123093156, LOC100820701, LOC123098428
Leads on, in another pathway, to: Conversion of Inositol-3P into InsP2

Members (3): LOC100820701, LOC123093156, LOC123098428

Name of the pathway: Myo-inositol biosynthesis
Plant Reactome R-TAE-1119378; GO: inositol biosynthetic process (GO:0006021)

Parent pathway: Secondary metabolism